Organism: Chenopodium quinoa

Inferred computationally, by protein orthology, from the curated rice pathway; names of forms and residue numbers follow that pathway's proteins.

Steps:

Step 1. Aromatic-L-amino-acid decarboxylase
Inputs: L-Trp
Outputs: CO2 + tryptamine
Takes place in: cytosol
Catalyst: Tryptophan decarboxylase, aromatic-L-amino-acid decarboxylase activity (EC 4.1.1.28)
Where:
  L-Trp = L-tryptophan zwitterion
  Tryptophan decarboxylase = any of LOC110693700, Homologues of Tryptophan decarboxylase (LOC_OS05G43510.1), Homologues of Tryptophan decarboxylase (LOC_OS10G26110.1), Homologues of Tryptophan decarboxylase (LOC_OS07G25590.1)
  Homologues of Tryptophan decarboxylase (LOC_OS05G43510.1) = any of AUR62042693, LOC110711866
  Homologues of Tryptophan decarboxylase (LOC_OS10G26110.1) = any of LOC110693468, AUR62025155
  Homologues of Tryptophan decarboxylase (LOC_OS07G25590.1) = any of LOC110689692, LOC110728031
Leads on, in another pathway, to: Strictosidine synthase; tryptamine+H2O+O2->ammonia+indole acetaldehyde+H2O2; tryptamine+O2+NADPH->N-hydroxyl-tryptamine+H2O+NADP+

Genes (7): AUR62025155, AUR62042693, LOC110689692, LOC110693468, LOC110693700, LOC110711866, LOC110728031

Name of the pathway: Hydroxycinnamic acid serotonin amides biosynthesis
Plant Reactome R-CQI-1119344; GO: obsolete serotonin biosynthetic process from L-tryptophan (GO:0006587)

Parent pathway: Secondary metabolism